One subsystem of AGORA2 Kluyvera cryocrescens NBRC 102467, a genome-scale metabolic model of Kluyvera cryocrescens NBRC 102467, version 2.01: 20 reactions and 23 genes.
Reactions are grouped by the subsystem they have in other AGORA2 strains.

1. Aminoacetone:Oxygen Oxidoreductase (Deaminating) (Flavin-Containing), EC 1.4.3.21, 1.4.3.4, 1.4.3.6
   ammonioacetone + H2O + O2 -> Hydrogen peroxide + methylglyoxal + Ammonium  (cytoplasm)
   Genes: tynA
   Rhea 28189; KEGG R02529; MetaNetX MNXR95149

2. aspartate kinase, irreversible
   L-aspartate + ATP -> 4-Phospho-L-aspartate + ADP  (cytoplasm)
   Genes: KCR01S_RS17750 or thrA or lysC or lysC

3. aspartate-semialdehyde dehydrogenase, EC 1.2.1.11
   L-Aspartate 4-semialdehyde + NADP+ + phosphate <-> 4-Phospho-L-aspartate + H+ + NADPH  (cytoplasm)
   Genes: asd
   MetaNetX MNXR832

4. Choline sulfate sulfohydrolase, EC 3.1.6.6
   Choline sulfate + H2O -> Choline + H+ + sulfate  (cytoplasm)
   Genes: KCR01S_RS05015 or KCR01S_RS00895
   MetaNetX MNXR1156

5. homoserine dehydrogenase (NADH), EC 1.1.1.3
   L-homoserine + NAD+ <-> L-Aspartate 4-semialdehyde + H+ + NADH  (cytoplasm)
   Genes: KCR01S_RS17750 or thrA
   MetaNetX MNXR3044

6. homoserine dehydrogenase (NADPH), EC 1.1.1.3
   L-homoserine + NADP+ <-> L-Aspartate 4-semialdehyde + H+ + NADPH  (cytoplasm)
   Genes: KCR01S_RS17750 or thrA
   MetaNetX MNXR3045

7. homoserine kinase, EC 2.7.1.39
   ATP + L-homoserine -> ADP + H+ + O-phosphonato-L-homoserine(2-)  (cytoplasm)
   Genes: thrB
   Rhea 13988; KEGG R01771; MetaNetX MNXR100737

8. Threonine Synthase, EC 4.2.3.1
   H2O + O-phosphonato-L-homoserine(2-) -> phosphate + L-threonine  (cytoplasm)
   Genes: thrC
   KEGG R01466; MetaNetX MNXR104846

9. Threonine aldolase
   L-threonine -> Acetaldehyde + Glycine  (cytoplasm)
   Genes: ltaE

10. glycine-cleavage complex, EC 1.4.4.2
   Glycine + H+ + Lipoylprotein -> S-Aminomethyldihydrolipoylprotein + CO2  (cytoplasm)
   Genes: gcvP
   MetaNetX MNXR55549

11. glycine cleavage complex, EC 2.1.2.10
   S-Aminomethyldihydrolipoylprotein + 5,6,7,8-Tetrahydrofolate -> Dihydrolipolprotein + 5,10-Methylenetetrahydrofolate + Ammonium  (cytoplasm)
   Genes: gcvH and gcvT
   MetaNetX MNXR82977

12. glycine-cleavage complex, EC 1.8.1.4
   Dihydrolipolprotein + NAD+ -> H+ + Lipoylprotein + NADH  (cytoplasm)
   Genes: (gcvH and gcvP) or unknown genes and gcvH)
   MetaNetX MNXR2572

13. Glycine Hydroxymethyltransferase, Reversible, EC 2.1.2.1
   L-serine + 5,6,7,8-Tetrahydrofolate <-> Glycine + H2O + 5,10-Methylenetetrahydrofolate  (cytoplasm)
   Genes: glyA
   Rhea 15484; KEGG R00945; MetaNetX MNXR100142

14. glycine C-acetyltransferase irreversible
   Acetyl-CoA + Glycine -> L-2-amino-3-oxobutanoic acid + CoA  (cytoplasm)
   Genes: kbl

15. L-threonine dehydrogenase, EC 1.1.1.103
   NAD+ + L-threonine -> L-2-amino-3-oxobutanoic acid + H+ + NADH  (cytoplasm)
   Genes: tdh
   MetaNetX MNXR69968

16. L-Threonine Deaminase, EC 4.3.1.19
   L-threonine -> 2-Oxobutanoate + Ammonium  (cytoplasm)
   Genes: tdcB or ilvA
   KEGG R00996; MetaNetX MNXR104714

17. 3-Phospho-D-glycerateNAD+ 2-oxidoreductase, EC 1.1.1.95
   3-Phospho-D-glycerate + NAD+ <-> 3-phosphonatooxypyruvate(3-) + H+ + NADH  (cytoplasm)
   Genes: KCR01S_RS08835 or serA
   MetaNetX MNXR4184

18. Phosphoserine Transaminase, EC 2.6.1.52
   3-phosphonatooxypyruvate(3-) + L-glutamate -> 2-Oxoglutarate + O-Phospho-L-serine  (cytoplasm)
   Genes: serC
   Rhea 14332; KEGG R04173; MetaNetX MNXR103225

19. Phosphoserine Phosphatase (L-Serine), EC 3.1.3.3
   H2O + O-Phospho-L-serine -> phosphate + L-serine  (cytoplasm)
   Genes: serB
   Rhea 21211; KEGG R00582; MetaNetX MNXR103260

20. d_Serine deaminase, EC 4.3.1.18
   D-serine -> Ammonium + Pyruvate  (cytoplasm)
   Genes: dsdA
   MetaNetX MNXR84189

Genes: tynA, asd, KCR01S_RS17750, thrA, lysC, KCR01S_RS05015, KCR01S_RS00895, gcvP, gcvH, gcvT, glyA, kbl, thrB, KCR01S_RS08835, serA, serC, serB, dsdA, ltaE, tdh, tdcB, ilvA, thrC

Subsystem: Glycine, serine, alanine, and threonine metabolism